Organism: Populus trichocarpa
Source: PoplarCyc Gramene table (computationally predicted pathway/genome database)

Steps:
1. a phosphate monoester + H2O => an alcohol + phosphate (EC 3.1.3.2)
   enzyme: acid phosphatase, encoded by GDPS-51003, GDPS-51559, GDPS-50496, GDPS-46924, GDPS-53057, GDPS-50019, GDPS-52005, GDPS-46768, GDPS-50803, GDPS-48475, GDPS-51557, GDPS-47898, GDPS-45837, GDPS-50499, GDPS-52368, GDPS-53140, GDPS-46619, GDPS-52919, GDPS-50500, GDPS-48471, GDPS-50007, GDPS-46810, GDPS-51402, GDPS-48305, GDPS-52392, GDPS-50498, GDPS-53557, GDPS-45881, GDPS-49546, GDPS-51928, GDPS-48920, GDPS-46317, GDPS-50664, GDPS-48457, GDPS-53363, GDPS-46345

Genes (36): GDPS-51003, GDPS-51559, GDPS-50496, GDPS-46924, GDPS-53057, GDPS-50019, GDPS-52005, GDPS-46768, GDPS-50803, GDPS-48475, GDPS-51557, GDPS-47898, GDPS-45837, GDPS-50499, GDPS-52368, GDPS-53140, GDPS-46619, GDPS-52919, GDPS-50500, GDPS-48471, GDPS-50007, GDPS-46810, GDPS-51402, GDPS-48305, GDPS-52392, GDPS-50498, GDPS-53557, GDPS-45881, GDPS-49546, GDPS-51928, GDPS-48920, GDPS-46317, GDPS-50664, GDPS-48457, GDPS-53363, GDPS-46345

The pathway described above is: phosphate acquisition

Identifier: PWY-6348
Pathway class: Phosphorus Compound Metabolism
Evidence in the reference record: computational

Summary (from the reference record of this pathway):
General Background Plant growth and development requires macro and micronutrients, some of which are available only from external sources like the soil in which they grow. Phosphorous is one such essential macronutrient, it is usually absorbed and utilized by the plants in the form of phosphate (also known as inorganic phosphate, or Pi) [PMID 18713395]. Many soils are deficient in phosphate, leading to phosphate starvation for plants growing in them. Plants develop several strategies to overcome phosphate limitation, including morphological, biochemical and physiological responses to enhance the acquisition of this vital macronutrient. These combined responses enhance the chances of plants to survive the prospects of phosphate starvation. Due to continous leaching, ancient soils are known to become limited in the availability of phosphate. Once absorbed, the phosphate is utilized inside the cells at optimum cellular concentration for the various developmental and biochemical processes. Phosphate acquisition is a complicated process and has various modified routes. The phosphate homeostasis is maintained by acquisition, limited consumption and effective recycling, when the supply and demand is not equitable. The molecular basis for these strategies is being studied in a number of species [PMID 19168668]. The Gulf Ryegrass is an ideal model plant as it hyperaccumulates phosphate utilizing multiple acquisition and mobilization systems under varying phosphate regimes [PMID 1882180]. In some plants the chief enzymes that partcipate in the transport and recycling of phosphate are developmentally regulated [PMID 12021284]. About This Pathway The Purple Acid Phosphatases (PAP's) are said to play a role in phosphate salvaging when cells are depleted or starved of phosphate and under oxidative stress. Thus PAP's are crucial for the cellular metabolism and energy transduction processes. PAP's have also been isolated from mammalian and fungal sources, although the physiological function of these enzymes has yet to be established [PMID 10510276]. Genes encoding such enzymes are also present in some bacteria, including cyanobacteria, but their role is not clear. It has been suggested that they prevent damage caused by generated by invaded host cells (mycobacteria) or by the light-harvesting complex (cyanobacteria) [PMID 11024303]. However, the enzyme of Burkholderia cenocepacia J2315 is induced by lack of phosphate and excreted from the cell, suggesting it may be involved in phosphate acquisition [PMID 19376213]. The PAP enzymes may exist in two forms: the inactive purple form, where the redox-active iron is in the ferric state, and the active pink form, where the iron is reduced to the ferrous state.The PAP's are expressed in a tissue specific manner and often exist as isozymes [PMID 16244908, 15375722]. The isozymes exhibit variation in molecular structure, substrate specficity and localization. Some PAP's, such as alkaline peroxidase / purple acid phosphatase from Solanum lycopersicum, are multifunctional enzymes that have both a purple acid phosphatase and an alkaline peroxidase function. These enzymes are hypothesized to function in the production of reactive oxygen species (ROS) [PMID 12473124]. The phosphatase and oxygen radical-generating activities of PAP's are functionally independent, similar to those of mammalian PAP [PMID 11890682].
